Organism: Microlunatus antarcticus. Proteins placed by automatic annotation (unreviewed entries).

Sub-pathway: D-glyceraldehyde 3-phosphate and glycerone phosphate from D-glucose
Step 2 of 4: glucose-6-phosphate isomerase (EC 5.3.1.9). Genes: FHX39_002157 (A0A7W5JVW2)
  alpha-D-glucose 6-phosphate = beta-D-fructose 6-phosphate [RHEA:11816]
Step 3 of 4: diphosphate--fructose-6-phosphate 1-phosphotransferase (EC 2.7.1.90). Genes: pfp (FHX39_001760, A0A7W5JVJ5)
  beta-D-fructose 6-phosphate + diphosphate = beta-D-fructose 1,6-bisphosphate + phosphate + H(+) [RHEA:13613]
Step 4 of 4: fructose-bisphosphate aldolase (EC 4.1.2.13). Genes: FHX39_003991 (A0A7W5JZ51)
  beta-D-fructose 1,6-bisphosphate = D-glyceraldehyde 3-phosphate + dihydroxyacetone phosphate [RHEA:14729]

Sub-pathway: D-glyceraldehyde 3-phosphate from glycerone phosphate
Step 1 of 1: triose-phosphate isomerase (EC 5.3.1.1). Genes: tpiA (FHX39_003109, A0A7W5JXU1), FHX39_003366 (A0A7W5JY04)
  D-glyceraldehyde 3-phosphate = dihydroxyacetone phosphate [RHEA:18585]

Sub-pathway: pyruvate from D-glyceraldehyde 3-phosphate
Step 2 of 5: phosphoglycerate kinase (EC 2.7.2.3). Genes: pgk (FHX39_003110, A0A7W5JXZ0)
  (2R)-3-phosphoglycerate + ATP = (2R)-3-phospho-glyceroyl phosphate + ADP [RHEA:14801]
Step 3 of 5: phosphoglycerate mutase (2,3-diphosphoglycerate-dependent) (EC 5.4.2.11); phosphoglycerate mutase (2,3-diphosphoglycerate-independent) (EC 5.4.2.12). Genes: gpmA (FHX39_000381, A0A7W5JSC8)
  (2R)-2-phosphoglycerate = (2R)-3-phosphoglycerate [RHEA:15901]
Step 4 of 5: phosphopyruvate hydratase (EC 4.2.1.11). Genes: eno (FHX39_001977, A0A7W5JVJ3), eno (FHX39_003535, A0A7W5JYA5)
  (2R)-2-phosphoglycerate = phosphoenolpyruvate + H2O [RHEA:10164]
Step 5 of 5: pyruvate kinase (EC 2.7.1.40). Genes: FHX39_003211 (A0A7W5P8A2)
  pyruvate + ATP = phosphoenolpyruvate + ADP + H(+) [RHEA:18157]

Pathway: glycolysis (carbohydrate degradation) in Microlunatus antarcticus.
